C-type lectin receptor signaling pathway - Rissa tridactyla (black-legged kittiwake)
KEGG pathway rtd04625
Organism: Rissa tridactyla (black-legged kittiwake) (Eukaryotes > Animals > Birds > other Neoaves)
The steps and any description are KEGG's general ones. This genome's genes are matched to them by orthology.
Class: Organismal Systems > Immune system

Interactions and regulation (reference wiring, genes placed by orthology):
* Key: -> activation, -| inhibition, => induced expression, =| repressed expression, --- binding, -+- dissociation, ..> indirect effect, -/- lost interaction, ... state change.
* 1,3-beta-D-Glucan -> 128907415 [CLEC7A]
* 128907415 [CLEC7A] --- SYK; LSP1
* LSP1 -> HRAS group (HRAS, KRAS, NRAS, MRAS, RRAS2) (phosphorylation, indirect effect)
* HRAS group -> RAF1
* SYK -> PLCG2
* SYK --- PTPN11/128918363 [PTPN11]
* SYK -> MAP3K14 (phosphorylation, indirect effect)
* PLCG2 -> D-myo-Inositol 1,4,5-trisphosphate; Diacylglycerol
* D-myo-Inositol 1,4,5-trisphosphate -> ITPR1/ITPR2/ITPR3
* MAP3K14 -> CHUK (phosphorylation)
* CHUK -> NFKB2 (phosphorylation)
* Calcium cation -> CALM3 group (CALM3, CALM2, CALM1, CALML4, 128904890 [CALM])
* CALM3 group -> PPP3CA group (PPP3CA, PPP3CB, PPP3CC, PPP3R1)
* PPP3CA group -> NFATC1/NFATC2/NFATC3 (dephosphorylation)
* NFATC1/NFATC2/NFATC3 => IL10; EGR2/EGR3; PTGS2
* D-Mannose -> 128901433 [CLEC4L_M]
* 128901433 [CLEC4L_M] --- LSP1
* LSP1 --- ARHGEF12
* LSP1 -> SRC (indirect effect)
* ARHGEF12 -> HRAS group; RHOA
* RHOA -> PAK1 (indirect effect)
* PAK1 -> RAF1 (phosphorylation)
* RAF1 --- KSR1; PLK3
* SRC -> RAF1 (phosphorylation)
* FCER1G --- SYK
* SYK -> CARD9
* CARD9 --- BCL10
* BCL10 --- 128900626 [MALT1] group (128900626 [MALT1], 128902068 [MALT1], 128902786 [MALT1], 128915147 [MALT1])
* CBLB -| 128907415 [CLEC7A]; SYK (ubiquitination)
* PRKCD -> MAPK1
* PRKCD -> CARD9 (phosphorylation)
* MAPK1 -> Hydrogen peroxide/Hydroxyl radical (indirect effect)
* the complex of CARD9 + BCL10 + 128900626 [MALT1] group -> CHUK/IKBKB; MAPK13 group (MAPK13, MAPK14, MAPK12, MAPK11); MAPK10/MAPK8/MAPK9; MAPK1
* MAPK1 -> JUN (phosphorylation)
* MAPK10/MAPK8/MAPK9 -> JUN (phosphorylation)
* MAPK13 group -> JUN (phosphorylation)
* CHUK/IKBKB phosphorylates NFKBIA
* NFKBIA -+- NFKB1
* the complex of CARD9 + BCL10 + 128900626 [MALT1] group -> CASP8/128912444 [CASP8]; CHUK/IKBKB; MAPK13 group; MAPK10/MAPK8/MAPK9; MAPK1
* CHUK/IKBKB phosphorylates NFKBIA
* NFKBIA -+- NFKB1
* JUN => IL12A/IL12B/128910328 [IL12B]
* NFKB1 => 128919630 [IL1B]; IL6; IL12A/IL12B/128910328 [IL12B]; IL10; IL23A
* L-Fucose -> 128901433 [CLEC4L_M]
* LSP1 --- IKBKE; CYLD/128904952 [CYLD]
* IKBKE -> STAT1 (phosphorylation)
* IKBKE -| CYLD/128904952 [CYLD] (phosphorylation)
* MAPKAPK2 -> LSP1 (phosphorylation)
* NFKB1 => IL6; IL10; IL12A/IL12B/128910328 [IL12B]
* 128908378 [IRF9] --- STAT1
* STAT1 --- STAT2
* NFKB1 => IL6; IL23A; 128919630 [IL1B]
* the complex of STAT2 + STAT1 + 128908378 [IRF9] => IL17D
* Mycobacterial trehalose dimycolate -> 128904440 [CLEC4E]
* 128904440 [CLEC4E] --- FCER1G
* D-Mannose -> 128904440 [CLEC4E]
* the complex of CARD9 + BCL10 + 128900626 [MALT1] group -> CHUK/IKBKB
* the complex of CARD9 + BCL10 + 128900626 [MALT1] group -> PIK3CB group (PIK3CB, PIK3CA, PIK3CD, PIK3R2, PIK3R1, PIK3R3) (indirect effect)
* PIK3CB group -> AKT2/AKT3/AKT1 (indirect effect)
* AKT2/AKT3/AKT1 -> MDM2 (phosphorylation)
* CHUK/IKBKB phosphorylates NFKBIA
* NFKBIA -+- NFKB1
* MDM2 --- IRF1
* NFKB1 => IL10; 128908847 [CCL17]
* NFKB1 =| IL6; IL12A/IL12B/128910328 [IL12B]; IL23A
* the complex of MDM2 + IRF1 =| IL12A/IL12B/128910328 [IL12B]
* the complex of CARD9 + BCL10 + 128900626 [MALT1] group -> CHUK/IKBKB
* NFKB1 => IL6; IL23A; IL12A/IL12B/128910328 [IL12B]; 128919630 [IL1B]
* NFATC1/NFATC2/NFATC3 => IL17D

Genes:
* PIK3CB (128911358): phosphatidylinositol 4,5-bisphosphate 3-kinase catalytic subunit beta isoform [K00922; EC 2.7.1.153]
* PIK3CA (128911807): phosphatidylinositol 4,5-bisphosphate 3-kinase catalytic subunit alpha isoform isoform X1 [K00922; EC 2.7.1.153]
* PIK3CD (128918276): phosphatidylinositol 4,5-bisphosphate 3-kinase catalytic subunit delta isoform isoform X1 [K00922; EC 2.7.1.153]
* 128912921: caspase-13-like isoform X1 [K01370; EC 3.4.22.36]
* CALM3 (128901738): calmodulin-3 isoform X1 [K02183]
* 128904890: calmodulin, striated muscle [K02183]
* CALM2 (128907192): calmodulin-2 [K02183]
* CALM1 (128909523): calmodulin-1 [K02183]
* CALML4 (128914539): calmodulin-like protein 4 isoform X1 [K02183]
* NFKB1 (128910501): nuclear factor NF-kappa-B p105 subunit isoform X1 [K02580]
* PIK3R2 (128900619): phosphoinositide-3-kinase regulatory subunit alpha/beta/delta [K02649]
* PIK3R1 (128902186): phosphoinositide-3-kinase regulatory subunit alpha/beta/delta [K02649]
* PIK3R3 (128913752): phosphoinositide-3-kinase regulatory subunit alpha/beta/delta [K02649]
* HRAS (128908943): GTPase HRas [K02833]
* PPP3CA (128909829): protein phosphatase 3 catalytic subunit alpha isoform X1 [K04348; EC 3.1.3.16]
* PPP3CB (128910952): serine\/threonine-protein phosphatase 2B catalytic subunit beta isoform isoform X1 [K04348; EC 3.1.3.16]
* PPP3CC (128919672): serine\/threonine-protein phosphatase 2B catalytic subunit gamma isoform isoform X1 [K04348; EC 3.1.3.16]
* RAF1 (128915881): RAF proto-oncogene serine/threonine-protein kinase isoform X1 [K04366; EC 2.7.11.1]
* MAPK1 (128917291): mitogen-activated protein kinase 1 [K04371; EC 2.7.11.24]
* CASP8 (128912442): caspase-8 isoform X1 [K04398; EC 3.4.22.61]
* 128912444: caspase-8-like isoform X1 [K04398; EC 3.4.22.61]
* PAK1 (128905954): serine/threonine-protein kinase PAK 1 [K04409; EC 2.7.11.1]
* MAPK10 (128910018): mitogen-activated protein kinase 10 isoform X1 [K04440; EC 2.7.11.24]
* MAPK8 (128910848): mitogen-activated protein kinase 8 isoform X1 [K04440; EC 2.7.11.24]
* MAPK9 (128916060): mitogen-activated protein kinase 9 isoform X1 [K04440; EC 2.7.11.24]
* MAPK13 (128900248): mitogen-activated protein kinase 13 [K04441; EC 2.7.11.24]
* MAPK14 (128900249): mitogen-activated protein kinase 14 isoform X1 [K04441; EC 2.7.11.24]
* MAPK12 (128904355): mitogen-activated protein kinase 12 isoform X1 [K04441; EC 2.7.11.24]
* MAPK11 (128904356): mitogen-activated protein kinase 11 isoform X1 [K04441; EC 2.7.11.24]
* MAPKAPK2 (128900347): MAP kinase-activated protein kinase 2 isoform X1 [K04443; EC 2.7.11.1]
* NFATC1 (128905495): nuclear factor of activated T-cells, cytoplasmic 1 [K04446]
* JUN (128913682): transcription factor AP-1 [K04448]
* AKT2 (128903863): RAC-beta serine/threonine-protein kinase [K04456; EC 2.7.11.1]
* AKT3 (128906600): RAC-gamma serine/threonine-protein kinase isoform X1 [K04456; EC 2.7.11.1]
* AKT1 (128908904): RAC-alpha serine/threonine-protein kinase isoform X1 [K04456; EC 2.7.11.1]
* MAP3K14 (128919265): mitogen-activated protein kinase kinase kinase 14 [K04466; EC 2.7.11.25]
* CHUK (128911744): inhibitor of nuclear factor kappa-B kinase subunit alpha isoform X1 [K04467; EC 2.7.11.10]
* NFKB2 (128911257): nuclear factor of kappa light polypeptide gene enhancer in B-cells 2 [K04469]
* RHOA (128915830): transforming protein RhoA [K04513]
* 128919630: interleukin 1 beta [K04519]
* 128908378: interferon regulatory factor 9 [K04693]
* NFKBIA (128909342): NF-kappa-B inhibitor alpha [K04734]
* ITPR1 (128915541): inositol 1,4,5-trisphosphate receptor type 1 isoform X1 [K04958]
* ITPR2 (128904284): inositol 1,4,5-trisphosphate receptor type 2 [K04959]
* ITPR3 (128900196): inositol 1,4,5-trisphosphate receptor type 3 [K04960]
* IL6 (128905108): interleukin 6 [K05405]
* IL12A (128911046): interleukin 12A [K05406]
* 128910328: interleukin 12B [K05425]
* IL12B (128916376): interleukin 12B [K05425]
* IL23A (128903216): interleukin 23 subunit alpha [K05426]
* IL10 (128900463): interleukin 10 [K05443]
* IL17D (128902730): interleukin 17D [K05492]
* SRC (128916657): proto-oncogene tyrosine-protein kinase Src [K05704; EC 2.7.10.2]
* SYK (128902722): tyrosine-protein kinase SYK isoform X1 [K05855; EC 2.7.10.2]
* PLCG2 (128908577): 1-phosphatidylinositol 4,5-bisphosphate phosphodiesterase gamma-2 [K05859; EC 3.1.4.11]
* PRKCD (128915653): protein kinase C delta type isoform X1 [K06068; EC 2.7.11.13]
* PPP3R1 (128907996): calcineurin subunit B type 1 isoform X1 [K06268]
* 128901433: C-type lectin domain family 4 member L/M [K06563]
* MDM2 (128907953): E3 ubiquitin-protein ligase Mdm2 isoform X1 [K06643; EC 2.3.2.27]
* IKBKB (128919567): inhibitor of nuclear factor kappa-B kinase subunit beta [K07209; EC 2.7.11.10]
* IKBKE (128900427): inhibitor of nuclear factor kappa-B kinase subunit epsilon [K07211; EC 2.7.11.10]
* PTPN11 (128916966): tyrosine-protein phosphatase non-receptor type 11 isoform X1 [K07293; EC 3.1.3.48]
* 128918363: tyrosine-protein phosphatase non-receptor type 11-like [K07293; EC 3.1.3.48]
* BCL10 (128913713): B-cell CLL/lymphoma 10 [K07368]
* 128900626: mucosa-associated lymphoid tissue lymphoma translocation protein 1-like isoform X1 [K07369; EC 3.4.22.-]
* 128902068: mucosa-associated lymphoid tissue lymphoma translocation protein 1-like isoform X1 [K07369; EC 3.4.22.-]
* 128902786: mucosa-associated lymphoid tissue lymphoma translocation protein 1-like isoform X1 [K07369; EC 3.4.22.-]
* 128915147: mucosa-associated lymphoid tissue lymphoma translocation protein 1-like isoform X1 [K07369; EC 3.4.22.-]
* ARHGEF12 (128918643): Rho guanine nucleotide exchange factor 12 [K07532]
* KRAS (128914000): GTPase KRas isoform X1 [K07827]
* NRAS (128900210): GTPase NRas isoform X1 [K07828]
* RRAS2 (128908866): ras-related protein R-Ras2 [K07830]
* MRAS (128912827): Ras-related protein M-Ras [K07831]
* FCER1G (128901036): high affinity immunoglobulin epsilon receptor subunit gamma isoform X1 [K07983]
* 128904952: ubiquitin carboxyl-terminal hydrolase CYLD-like isoform X1 [K08601; EC 3.4.19.12]
* CYLD (128908845): ubiquitin carboxyl-terminal hydrolase CYLD isoform X1 [K08601; EC 3.4.19.12]
* PLK3 (128914352): serine/threonine-protein kinase PLK3 [K08862; EC 2.7.11.21]
* IRF1 (128915946): interferon regulatory factor 1 [K09444]
* 128904440: C-type lectin domain family 4 member E-like isoform X1 [K10059]
* 128907415: C-type lectin domain family 7 member A [K10074]
* STAT1 (128913182): signal transducer and activator of transcription 1 [K11220]
* STAT2 (128903206): signal transducer and activator of transcription 2 [K11221]
* PTGS2 (128914219): prostaglandin G/H synthase 2 [K11987; EC 1.14.99.1]
* EGR2 (128911449): early growth response protein 2 [K12496]
* EGR3 (128919631): early growth response protein 3 [K12497]
* CARD9 (128917330): caspase recruitment domain-containing protein 9 [K12794]
* LSP1 (128908260): lymphocyte-specific protein 1 [K14957]
* KSR1 (128912471): kinase suppressor of Ras 1 [K14958]
* NFATC2 (128916466): nuclear factor of activated T-cells, cytoplasmic 2 [K17332]
* NFATC3 (128908330): nuclear factor of activated T-cells, cytoplasmic 3 [K17333]
* 128908847: C-C motif chemokine 3-like [K21083]
* CBLB (128904349): E3 ubiquitin-protein ligase CBL-B isoform X1 [K22517; EC 2.3.2.27]
